# Acarbose and validamycin biosynthesis - Capnocytophaga sputigena
KEGG pathway cspu00525
Organism: Capnocytophaga sputigena (Prokaryotes > Bacteria > Bacteroidota > Capnocytophaga)
The steps and any description are KEGG's general ones. This genome's genes are matched to them by orthology.
Only part of this genome's gene assignments is listed here.
Class: Metabolism > Biosynthesis of other secondary metabolites

Reactions
- D-Glucose 1-phosphate => dTDP-glucose. dTTP + D-Glucose 1-phosphate <=> Diphosphate + dTDP-glucose (R02328, EC 2.7.7.24). Catalysed by glucose-1-phosphate thymidylyltransferase: rfbA (CGC55_03635).
- dTDP-glucose => dTDP-4-oxo-6-deoxy-D-glucose. dTDP-glucose <=> dTDP-4-oxo-6-deoxy-D-glucose + H2O (R06513, EC 4.2.1.46). Catalysed by dTDP-glucose 4,6-dehydratase: rfbB (CGC55_05100).
